Protein biosynthesis > ribosome biogenesis > large ribosomal subunit (LSU) > LSU processome > pre-60S ribosomal subunit nuclear assembly > assembly factor (RID3)
Populus trichocarpa, MapMan bin assignment (PLAZA 5.0)

Identifier: 17.1.2.2.1.13
Parent bin: Protein biosynthesis > ribosome biogenesis > large ribosomal subunit (LSU) > LSU processome > pre-60S ribosomal subunit nuclear assembly

Genes assigned to this bin (3):
- LOC18095418 (protein ROOT INITIATION DEFECTIVE 3)
- LOC18104875 (protein ROOT INITIATION DEFECTIVE 3)
- LOC7454700 (protein ROOT INITIATION DEFECTIVE 3)
